Glycine cleavage in Rickettsia prowazekii Madrid E

Genome GCF_000195735.1 (Alphaproteobacteria); 1 of 5 orthologous groups present.

- Lpd, Dihydrolipoyl dehydrogenase (COG1249; EC 1.8.1.4): RP_RS02325 (WP_164924943.1, 460 aa), RP_RS04125 (WP_004599659.1, 459 aa)
Not found in this genome: GcvP1 (COG0403), GcvP2 (COG1003), GcvT (COG0404), GcvH (COG0509)
